EMBL GEMs Solemya velesiana gill symbiont: 4 hydroxyphenylacetate catabolism
Organism: Solemya velesiana gill symbiont
6 reactions and 1 gene.
The model file names no subsystems; reactions are grouped by the subsystem or pathway that their identifiers have in BiGG, VMH, KEGG or MetaCyc, so a group may be only a fragment of its pathway.

- FADH2 + O2 + 4-Hydroxyphenylacetate -> FAD + H2O + 3-4-Dihydroxyphenylacetate in the cytosol. 4 hydroxyphenylacetate 3 monooxygenase FADH2 (EC 1.14.14.9), no gene assigned.
- O2 + 3-4-Dihydroxyphenylacetate -> H+ + 2-Hydroxy-5-carboxymethylmuconate-Semialdehyde in the cytosol. 3 4 dihydroxyphenylacetate 2 3 dioxygenase (EC 1.13.11.15), no gene assigned.
- H2O + NAD+ + 2-Hydroxy-5-carboxymethylmuconate-Semialdehyde -> 2 H+ + NADH + 5-Carboxymethyl-2-hydroxymuconate in the cytosol. 4 carboxy 2 hydroxymuconate 6 semialdehyde dehydrogenase (EC 1.2.1.60), encoded by WP_078484404.1.
- H+ + 5-Carboxy-2-oxohept-3-enedioate -> CO2 + 2-Hydroxyhepta-2-4-dienedioate in the cytosol. 5 carboxy 2 oxohept 3 enedioate decarboxylation, no gene assigned.
- H2O + 2-Hydroxyhepta-2-4-dienedioate -> 4-Hydroxy-2-ketopimelate in the cytosol. 2hh24dd hydratase, no gene assigned.
- 4-Hydroxy-2-ketopimelate -> Pyruvate + Succinic semialdehyde in the cytosol. 4h2kpi Lyase (EC 4.1.2.52), no gene assigned.